L-phenylalanine degradation in Sinocyclocheilus grahami

Class: Amino-acid degradation. Proteins placed by automatic annotation (unreviewed entries).

Sub-pathway: acetoacetate and fumarate from L-phenylalanine
Step 1 of 6: phenylalanine 4-monooxygenase (EC 1.14.16.1). Genes: LOC107587609 (A0A672NFX9)
  (6R)-L-erythro-5,6,7,8-tetrahydrobiopterin + L-phenylalanine + O2 = (4aS,6R)-4a-hydroxy-L-erythro-5,6,7,8-tetrahydrobiopterin + L-tyrosine [RHEA:20273]
Step 2 of 6: tyrosine transaminase (EC 2.6.1.5); aromatic-amino-acid transaminase (EC 2.6.1.57). Genes: LOC107559814 (A0A672LIC0), zgc:56622 (A0A672PFR4)
  L-tyrosine + 2-oxoglutarate = 3-(4-hydroxyphenyl)pyruvate + L-glutamate [RHEA:15093]
Step 4 of 6: homogentisate 1,2-dioxygenase (EC 1.13.11.5). Genes: hgd (A0A672P9G8)
  homogentisate + O2 = 4-maleylacetoacetate + H(+) [RHEA:15449]
Step 5 of 6: maleylacetoacetate isomerase (EC 5.2.1.2); glutathione transferase (EC 2.5.1.18). Genes: gstz1 (A0A672N8D0)
  4-maleylacetoacetate = 4-fumarylacetoacetate [RHEA:14817]
  RX + glutathione = an S-substituted glutathione + a halide anion + H(+) [RHEA:16437]
Step 6 of 6: fumarylacetoacetase (EC 3.7.1.2). Genes: fah (A0A672P4Y6), ENSSGRG00000050133.1 (A0A672SFP0)
  4-fumarylacetoacetate + H2O = acetoacetate + fumarate + H(+) [RHEA:10244]

Not placed at a step:
Other members. Genes: hgd (A0A672P9D4), LOC107586772 (A0A672SUD8)
